Organism: Allosphingosinicella ginsenosidimutans. Proteins placed by automatic annotation (unreviewed entries).

Sub-pathway: L-kynurenine from L-tryptophan
Step 1 of 2: tryptophan 2,3-dioxygenase (EC 1.13.11.11). Genes: kynA (FRZ32_06730, A0A5C6TZK3)
  L-tryptophan + O2 = N-formyl-L-kynurenine [RHEA:24536]

Pathway: L-tryptophan degradation via kynurenine pathway (amino-acid degradation) in Allosphingosinicella ginsenosidimutans.
